Organism: Ceratophyllum demersum
Source: MapMan bin assignment (PLAZA 5.0)

Genes assigned to this bin (1):
- CDE04G0095

MapMan bin: Nucleotide metabolism > purines > ribonucleotide (RN) anabolism > N-succinyl 5-aminoimidazole-4-carboxamide RN synthase
Identifier: 6.1.1.7
Parent bin: Nucleotide metabolism > purines > ribonucleotide (RN) anabolism
